Organism: Homo sapiens

Components:
- TRIM37 (E3 ubiquitin-protein ligase TRIM37, UniProt O94972)
- ZNF484 (Zinc finger protein 484, UniProt Q5JVG2)
- ZNF677 (Zinc finger protein 677, UniProt Q86XU0)
- ZNF610 (Zinc finger protein 610, UniProt Q8N9Z0)

hu.MAP: huMAP3_13042.1
Evidence: machine learning method evidence used in automatic assertion (ECO:0008004)

Complex: Predicted complex TRIM37-ZNF484-ZNF610-ZNF677
Complex Portal accession: CPX-24761